L-threonine biosynthesis in Secundilactobacillus mixtipabuli

Class: Amino-acid biosynthesis. Proteins placed by automatic annotation (unreviewed entries).

Sub-pathway: L-threonine from L-aspartate
Step 1 of 5: aspartate kinase (EC 2.7.2.4). Genes: lysC_1 (IWT30_00950, A0A1Z5IBV8), lysC_2 (IWT30_02131, A0A1Z5IFD0)
  L-aspartate + ATP = 4-phospho-L-aspartate + ADP [RHEA:23776]
Step 3 of 5: homoserine dehydrogenase (EC 1.1.1.3). Genes: thrA (IWT30_01990, A0A1Z5IEZ9)
  L-homoserine + NADP(+) = L-aspartate 4-semialdehyde + NADPH + H(+) [RHEA:15761]
Step 4 of 5: homoserine kinase (EC 2.7.1.39). Genes: thrB (IWT30_01825, A0A1Z5IDQ6)
  L-homoserine + ATP = O-phospho-L-homoserine + ADP + H(+) [RHEA:13985]
